One subsystem of EMBL GEMs Lactobacillus gigeriorum DSM 23908 CRBIP 24 85, a genome-scale metabolic model of Lactobacillus gigeriorum DSM 23908 CRBIP 24 85: 5 reactions and 2 genes.
The model file names no subsystems; reactions are grouped by the subsystem or pathway that their identifiers have in BiGG, VMH, KEGG or MetaCyc, so a group may be only a fragment of its pathway.

1. 5 deoxyribos 5 ylhomocysteinase, EC 4.4.1.21
   H2O + S-Ribosyl-L-homocysteine → L-Homocysteine + D-Ribose  (cytosol)

2. L methionine R oxide reductase  trdrd
   Reduced thioredoxin + L methionine R oxide → H2O + L-Methionine + Oxidized thioredoxin  (cytosol)
   Genes: WP_008474210.1

3. L methionine R oxide  H2O2
   Hydrogen peroxide + L-Methionine → H2O + L methionine R oxide  (cytosol)
   Genes: WP_008474210.1

4. L methionine S oxide reductase  H2O2
   Hydrogen peroxide + L-Methionine → H2O + L Methionine S oxide  (cytosol)
   Genes: WP_008474208.1

5. L methionine S oxide reductase  trdrd, EC 1.8.4.13, 1.8.4.14
   Reduced thioredoxin + L Methionine S oxide → H2O + L-Methionine + Oxidized thioredoxin  (cytosol)
   Genes: WP_008474208.1

Subsystem: Amino acids and related molecules